Organism: Saccharomyces cerevisiae

Inferred computationally, by protein orthology, from the curated human pathway; names of forms and residue numbers follow that pathway's proteins.

Steps, following the curated links (steps without a link are placed after those that make their inputs):

(1) PI is phosphorylated to PI3P by PIK3C2A/3 at the late endosome membrane
Inputs: ATP [cytosol] + PI [late endosome membrane]
Outputs: PI3P [late endosome membrane] + ADP [cytosol]
Catalysed by: PIK3C3:Mn2+:PIK3R4:Mn2+ [cytosol], 1-phosphatidylinositol-3-kinase activity (EC 2.7.1.137)
Where:
  PI = 1-phosphatidyl-1D-myo-inositol(1-)
  PI3P = 1-phosphatidyl-1D-myo-inositol 3-phosphate(3-)
  PIK3C3:Mn2+:PIK3R4:Mn2+ = complex of PIK3C3:Mn2+, PIK3R4:Mn2+
  PIK3C3:Mn2+ = complex of VPS34, Mn2+
  PIK3R4:Mn2+ = complex of PIK3R4 (VPS15), Mn2+
References, PMID: 7628435, 10805725, 8999962, 17651088, 10766823
Next: step 2

(2) PI3P is dephosphorylated to PI by MTM proteins at the late endosome membrane
Inputs: PI3P [late endosome membrane] + H2O [cytosol]
Outputs: Pi [cytosol] + PI [late endosome membrane]
Catalysed by: YMR1(1-603) [cytosol], phosphatidylinositol-3-phosphate phosphatase activity (EC 3.1.3.64)
References, PMID: 18524850, 16787938, 17651088, 14722070, 12890864, 11733541, 14660569
Next: step 1

(3) PI(3,5)P2 is dephosphorylated to PI5P by MTM proteins at the late endosome membrane
Inputs: H2O [cytosol] + PI(3,5)P2 [late endosome membrane]
Outputs: Pi [cytosol] + PI5P [late endosome membrane]
Catalysed by: YMR1(1-603) [cytosol], phosphatidylinositol-3,5-bisphosphate 3-phosphatase activity (EC 3.1.3.95)
Where:
  PI(3,5)P2 = 1-phosphatidyl-1D-myo-inositol 3,5-bisphosphate(5-)
  PI5P = 1-phosphatidyl-1D-myo-inositol 5-phosphate(3-)
References, PMID: 18524850, 16787938, 14722070, 17651088, 12890864, 14660569

Members (3): VPS15, VPS34, YMR1

These steps make up the pathway: Synthesis of PIPs at the late endosome membrane
Reactome R-SCE-1660517; GO: phosphatidylinositol biosynthetic process (GO:0006661)

Part of: PI Metabolism

References, PMID: 18524850, 10805725, 18950639, 17556371, 17651088, 11733541